MapMan bin: Nucleotide metabolism > deoxynucleotides > salvage pathway > thymidylate kinase
Species: Oryza sativa Japonica Group
Database: MapMan bin assignment (MapMan store resource 541)
Identifier: 6.3.2.3
Parent bin: Nucleotide metabolism > deoxynucleotides > salvage pathway

Genes assigned to this bin (1):
- LOC4344056 (thymidylate kinase)
